A KEGG organism pathway
Organism: Panthera uncia (snow leopard) (Eukaryotes > Animals > Mammals > Carnivora)
Derived from the reference map by orthology, which does not show that the pathway is active here.

[Interactions and regulation (reference wiring, genes placed by orthology)]
* Prostaglandin I2 activates ADRB1 group (ADRB1, ADRB2, DRD1, DRD5, ADORA2A, HTR4, HTR6, PTGER2, ADCYAP1R1, VIPR2, CRHR1, CRHR2, LHCGR, TSHR, MC2R, GLP1R, GPR119, FSHR, NPR1, 125918491 [GIPR], 125918493 [GIPR]).
* ADRB1 group activates GNAS/125917302 [GNAS]/125918189 [GNAS].
* GNAS/125917302 [GNAS]/125918189 [GNAS] activates ADCY1 group (ADCY1, ADCY2, ADCY3, ADCY4, ADCY5, ADCY6, ADCY7, ADCY8, ADCY9).
* ADCY1 group activates 3',5'-Cyclic AMP.
* 3',5'-Cyclic AMP activates HCN2/HCN4, CNGA1 group (CNGA1, CNGA2, CNGA3, CNGB1, CNGB3, 125917381 [CNGA4], 125917383 [CNGA4]), RAPGEF3/RAPGEF4, PRKACB/PRKACA and POPDC1/POPDC2/POPDC3.
* RAPGEF3/RAPGEF4 activates RRAS/RRAS2, MAPK8 group (MAPK8, MAPK9, 125916877 [JNK], 125917114 [JNK]) and RAP1A/RAP1B.
* RRAS/RRAS2 activates PLD1/PLD2 and PLCE1.
* PLCE1 activates Diacylglycerol and D-myo-Inositol 1,4,5-trisphosphate.
* PLD1/PLD2 activates Phosphatidate.
* RAP1A/RAP1B activates PLCE1, TIAM1, VAV3/VAV2/VAV1, ARAP3, AFDN, PIK3CD group (PIK3CD, PIK3CB, PIK3CA, PIK3R3, PIK3R2, PIK3R1), BRAF and RAF1.
* VAV3/VAV2/VAV1 activates RAC1/RAC2/RAC3.
* RAC1/RAC2/RAC3 activates PAK1.
* TIAM1 activates RAC1/RAC2/RAC3.
* ARAP3 inhibits RHOA.
* BRAF activates MAP2K1/125918032 [MAP2K2]/125918034 [MAP2K2] by phosphorylation.
* MAP2K1/125918032 [MAP2K2]/125918034 [MAP2K2] activates MAPK1/MAPK3 by phosphorylation.
* MAPK1/MAPK3 activates CREB1 group (CREB1, CREB3, CREB3L4, CREB3L3, CREB3L2, CREB3L1, CREB5) by phosphorylation.
* CREB1 group induces expression of BDNF, FOS and JUN.
* RAF1 activates MAP2K1/125918032 [MAP2K2]/125918034 [MAP2K2] by phosphorylation.
* PIK3CD group indirectly activates AKT1/AKT2/AKT3.
* PRKACB/PRKACA activates SOX9 and ORAI1.
* PRKACB/PRKACA inhibits BAD, RHOA, NFATC1, GLI3 and RAF1 by phosphorylation.
* PRKACB/PRKACA activates PPP1R1B, the complex of EP300/CREBBP + CREB1 group, the complex of NFKB1/RELA + NFKBIA, PPARA, PLN, RYR2, GRIN1 group (GRIN1, GRIN2C, GRIN3A, GRIN3B), GRIA1 group (GRIA1, GRIA2, GRIA4, 125931944 [GRIA3]), CFTR, 125918026 [FXYD1]/125918518 [FXYD1], SLC9A1, ATP2B1 group (ATP2B1, ATP2B4, ATP2B2, ATP2B3), CACNA1C/CACNA1F/CACNA1S, PDE3A group (PDE3A, PDE4B, PDE4C, PDE4A, PDE4D, PDE10A), LIPE and 125917309 [TNNI3]/125918195 [TNNI3] by phosphorylation.
* PPP1R1B inhibits PPP1CC/PPP1CA/PPP1CB.
* PPP1CC/PPP1CA/PPP1CB inhibits CREB1 group.
* GLI3 induces expression of GLI1, 125925310 [PTCH1] and HHIP.
* NFATC1 induces expression of F2R.
* PPARA induces expression of ACOX3/ACOX1.
* SOX9 induces expression of AMH.
* RHOA activates ROCK1/ROCK2.
* ROCK1/ROCK2 inhibits PPP1R12A by phosphorylation.
* PPP1R12A inhibits MYL9 by dephosphorylation.
* 125918026 [FXYD1]/125918518 [FXYD1] binds ATP1A1 group (ATP1A1, ATP1A3, ATP1A4, ATP1A2, ATP1B3, ATP1B1, ATP1B2, ATP1B4, FXYD2).
* POPDC1/POPDC2/POPDC3 binds KCNK2.
* Oleoylethanolamide activates ADRB1 group.
* L-Adrenaline activates ADRB1 group and ADRB2 group (ADRB2, HTR1D, HTR1F, HTR1A, HTR1B, HTR1E, CHRM1, CHRM2, DRD2, GABBR1, ADORA1, EDNRA, NPY1R, SSTR1, SSTR2, SSTR5, HCAR1, FFAR2, SUCNR1, PTGER3, OXTR, GHSR, 125914227 [HCAR2_3], 125916179 [FFAR2]).
* ADRB2 group activates GNAI3/GNAI2/GNAI1.
* GNAI3/GNAI2/GNAI1 inhibits ADCY1 group.
* VIP activates ADRB1 group.
* GCG activates ADRB1 group.
* GPHA2/GPHB5 activates ADRB1 group.
* L-Noradrenaline activates ADRB1 group and ADRB2 group.
* CGA/TSHB activates ADRB1 group.
* GIP activates ADRB1 group.
* NPPA activates ADRB1 group.
* CRH activates ADRB1 group.
* CGA/125935239 [FSHB] activates ADRB1 group.
* ADCYAP1 activates ADRB1 group.
* POMC activates ADRB1 group.
* CGA/LHB activates ADRB1 group.
* Serotonin activates ADRB1 group and ADRB2 group.
* HCO3- activates ADCY10/125938268 [ADCY10].
* ADCY10/125938268 [ADCY10] activates 3',5'-Cyclic AMP.
* Calcium cation activates ADCY10/125938268 [ADCY10].
* Dopamine activates ADRB1 group and ADRB2 group.
* 3-Hydroxyoctanoate activates ADRB2 group.
* 4-Aminobutanoate activates ADRB2 group.
* EDN1/EDN2/EDN3 activates ADRB2 group.
* (S)-Lactate activates ADRB2 group.
* SST activates ADRB2 group.
* Adenosine activates ADRB1 group and ADRB2 group.
* Acetylcholine activates ADRB2 group.
* (R)-3-Hydroxybutanoate activates ADRB2 group.
* Succinate activates ADRB2 group.
* Prostaglandin E2 activates ADRB1 group and ADRB2 group.
* NPY activates ADRB2 group.
* GHRL activates ADRB2 group.
* OXT activates ADRB2 group.
* Calcium cation activates CALML4 group (CALML4, CALM1, CALML6, CALM3, CALM2, 125918569 [CALM], 125918572 [CALM], 125923752 [CALM], 125931555 [CALM]).
* CALML4 group activates ADCY1 group.
* CAMK2D group (CAMK2D, CAMK2B, CAMK2G, CAMK2A, CAMK4) inhibits ADCY1 group.
* CAMK2D group inhibits PDE3A group by phosphorylation.
* NFKB1/RELA induces expression of AMH.

[Genes]
* GABBR1 (125908473): gamma-aminobutyric acid type B receptor [K04615]
* SSTR1 (125908785): somatostatin receptor 1 [K04217]
* CALML4 (125908913): calmodulin-like protein 4 isoform X1 [K02183]
* GPHB5 (125908987): glycoprotein hormone beta-5 [K25484]
* AKT1 (125909102): RAC-alpha serine/threonine-protein kinase [K04456; EC 2.7.11.1]
* CALM1 (125909257): calmodulin-1 [K02183]
* TSHR (125909294): thyrotropin receptor [K04249]
* FOS (125909334): protein c-Fos [K04379]
* PTGER2 (125909501): prostaglandin E receptor 2 [K04259]
* FXYD2 (125909510): sodium/potassium-transporting ATPase subunit gamma isoform X1 [K01538]
* NFKBIA (125909567): NF-kappa-B inhibitor alpha [K04734]
* ADCY4 (125909634): adenylate cyclase type 4 isoform X1 [K08044; EC 4.6.1.1]
* DRD2 (125909681): dopamine receptor D2 [K04145]
* MAP2K1 (125910082): dual specificity mitogen-activated protein kinase kinase 1 [K04368; EC 2.7.12.2]
* HCN4 (125910124): hyperpolarization activated cyclic nucleotide-gated potassium channel 4 [K04957]
* GRIA4 (125910453): glutamate receptor 4 [K05200]
* GCG (125910922): pro-glucagon [K05259]
* CREB1 (125911260): cyclic AMP-responsive element-binding protein 1 isoform X1 [K05870]
* RAPGEF4 (125911545): rap guanine nucleotide exchange factor 4 [K04351]
* RELA (125912163): transcription factor p65 [K04735]
* TSHB (125912212): thyrotropin subunit beta [K05251]
* RAP1A (125912252): Ras-related protein Rap-1A [K04353]
* GNAI3 (125912291): guanine nucleotide-binding protein G(i) subunit alpha-3 [K04630]
* VAV3 (125912322): guanine nucleotide exchange factor VAV [K05730]
* PRKACB (125912461): cAMP-dependent protein kinase catalytic subunit beta isoform X1 [K04345; EC 2.7.11.11]
* JUN (125912547): transcription factor Jun [K04448]
* EDN2 (125912718): endothelin-2 [K16367]
* SLC9A1 (125912887): sodium/hydrogen exchanger 1 [K05742]
* HTR1D (125912981): 5-hydroxytryptamine receptor 1 [K04153]
* HTR6 (125913030): 5-hydroxytryptamine receptor 6 [K04162]
* NPPA (125913108): natriuretic peptides A [K12334]
* PIK3CD (125913143): LOW QUALITY PROTEIN: phosphatidylinositol 4,5-bisphosphate 3-kinase catalytic subunit delta isoform [K00922; EC 2.7.1.153]
* CALML6 (125913213): calmodulin-like protein 6 [K02183]
* ATP1A1 (125913278): sodium/potassium-transporting ATPase subunit alpha-1 [K01539; EC 7.2.2.13]
* PTGER3 (125913403): prostaglandin E receptor 3 [K04260]
* PDE4B (125913411): cAMP-specific 3',5'-cyclic phosphodiesterase 4B isoform X1 [K13293; EC 3.1.4.53]
* PIK3R3 (125913493): phosphatidylinositol 3-kinase regulatory subunit gamma isoform X1 [K02649]
* ADORA2A (125914016): adenosine receptor A2a [K04266]
* PPP1CC (125914177): serine/threonine-protein phosphatase PP1-gamma catalytic subunit [K06269; EC 3.1.3.16]
* ATP2A2 (125914188): sarcoplasmic/endoplasmic reticulum calcium ATPase 2 isoform X1 [K05853; EC 7.2.2.10]
* ORAI1 (125914200): calcium release-activated calcium channel protein 1 [K16056]
* 125914227: hydroxycarboxylic acid receptor 2/3 [K08402]
* HCAR1 (125914228): hydroxycarboxylic acid receptor 1 [K08401]
* ROCK1 (125914402): rho-associated protein kinase 1 isoform X1 [K04514; EC 2.7.11.39]
* ADCYAP1 (125914421): pituitary adenylate cyclase-activating polypeptide [K05262]
* NFATC1 (125914768): nuclear factor of activated T-cells, cytoplasmic 1 isoform X1 [K04446]
* MC2R (125914864): melanocortin 2 receptor [K04200]
* MAPK1 (125914884): mitogen-activated protein kinase 1 isoform X1 [K04371; EC 2.7.11.24]
* FFAR2 (125915297): free fatty acid receptor 2 [K04328]
* CALM3 (125915330): calmodulin-3 isoform X1 [K02183]
* ADCY7 (125915408): adenylate cyclase type 7 isoform X1 [K08047; EC 4.6.1.1]
* LIPE (125915427): hormone-sensitive lipase isoform X1 [K07188; EC 3.1.1.79]
* AKT2 (125915806): RAC-beta serine/threonine-protein kinase isoform X1 [K04456; EC 2.7.11.1]
* RRAS (125915969): Ras-related protein R-Ras [K07829]
* LHB (125916136): lutropin subunit beta [K08521]
* ATP1A3 (125916155): sodium/potassium-transporting ATPase subunit alpha-3 [K01539; EC 7.2.2.13]
* 125916179: free fatty acid receptor 2 [K04328]
* CNGB1 (125916183): cyclic nucleotide gated channel beta 1 [K04952]
* 125916877: mitogen-activated protein kinase 10-like [K04440; EC 2.7.11.24]
* 125917114: mitogen-activated protein kinase 10 [K04440; EC 2.7.11.24]
* 125917302: neuroendocrine secretory protein 55 [K04632]
* 125917309: troponin I, cardiac muscle [K12044]
* 125917381: cyclic nucleotide gated channel alpha 4 [K04951]
* 125917383: cyclic nucleotide gated channel alpha 4 [K04951]
* 125918026: phospholemman [K13360]
* 125918032: dual specificity mitogen-activated protein kinase kinase 2 [K04369; EC 2.7.12.2]
* 125918034: dual specificity mitogen-activated protein kinase kinase 2 [K04369; EC 2.7.12.2]
* 125918189: neuroendocrine secretory protein 55 [K04632]
* 125918195: troponin I, cardiac muscle [K12044]
* 125918491: gastric inhibitory polypeptide receptor [K04580]
* 125918493: gastric inhibitory polypeptide receptor [K04580]
* 125918518: phospholemman [K13360]
* 125918569: calmodulin-like [K02183]
* 125918572: calmodulin-like protein 3 [K02183]
* RAPGEF3 (125919002): Rap guanine nucleotide exchange factor 3 [K08014]
* ADCY6 (125919005): adenylate cyclase type 6 isoform X1 [K08046; EC 4.6.1.1]
* GLI1 (125919249): zinc finger protein GLI1 [K16797]
* RAP1B (125919321): ras-related protein Rap-1b [K07836]
* PPP1R12A (125919358): protein phosphatase 1 regulatory subunit 12A isoform X1 [K06270]
* ATP2B1 (125919396): plasma membrane calcium-transporting ATPase 1 isoform X1 [K05850; EC 7.2.2.10]
* CREB3 (125919439): cyclic AMP-responsive element-binding protein 3 isoform X1 [K09048]
* RAC2 (125919577): Ras-related C3 botulinum toxin substrate 2 [K07860]
* PPARA (125919714): peroxisome proliferator-activated receptor alpha [K07294]
* CACNA1C (125920056): voltage-dependent calcium channel L type alpha-1C [K04850]
* PDE3A (125920132): LOW QUALITY PROTEIN: cGMP-inhibited 3',5'-cyclic phosphodiesterase 3A [K19021; EC 3.1.4.17]
* EP300 (125920347): histone acetyltransferase p300 [K04498; EC 2.3.1.48]
* TIAM1 (125920780): T-lymphoma invasion and metastasis-inducing protein 1 [K05731]
* HTR1F (125920839): 5-hydroxytryptamine receptor 1 [K04153]
* ADCY5 (125921018): adenylate cyclase type 5 [K08045; EC 4.6.1.1]
* PLD1 (125921164): phospholipase D1 isoform X1 [K01115; EC 3.1.4.4]
* PIK3CB (125921289): phosphatidylinositol 4,5-bisphosphate 3-kinase catalytic subunit beta isoform isoform X1 [K00922; EC 2.7.1.153]
* POPDC2 (125921778): popeye domain-containing protein 2 [K26206]
* SST (125921837): somatostatin [K05237]
* PIK3CA (125921850): phosphatidylinositol 4,5-bisphosphate 3-kinase catalytic subunit alpha isoform [K00922; EC 2.7.1.153]
* GHSR (125921878): growth hormone secretagogue receptor [K04284]
* SUCNR1 (125921928): succinate receptor 1 [K10042]
* ATP1B3 (125921973): sodium/potassium-transporting ATPase subunit beta-3 [K01540]
* ACOX3 (125922586): peroxisomal acyl-coenzyme A oxidase 3 [K00232; EC 1.3.3.6]
* DRD5 (125922623): dopamine receptor D5 [K05840]
* VAV2 (125922995): guanine nucleotide exchange factor VAV [K05730]
* CAMK2D (125923042): calcium/calmodulin-dependent protein kinase type II subunit delta isoform X1 [K04515; EC 2.7.11.17]
* HHIP (125923130): hedgehog interacting protein [K06231]
* GRIA2 (125923148): glutamate receptor 2 [K05198]
* NPY1R (125923171): neuropeptide Y receptor type 1 [K04204]
* CNGA1 (125923614): cyclic nucleotide gated channel alpha 1 [K04948]
* GRIN1 (125923684): glutamate receptor ionotropic, NMDA 1 [K05208]
* NFKB1 (125923687): nuclear factor NF-kappa-B p105 subunit isoform X1 [K02580]
* EDNRA (125923736): endothelin receptor type A [K04197]
* 125923752: calmodulin-like [K02183]
* CNGB3 (125924235): cyclic nucleotide gated channel beta 3 [K04953]
* ADCY8 (125924401): adenylate cyclase type 8 [K08048; EC 4.6.1.1]
* CRH (125924643): corticoliberin [K05256]
* AKT3 (125925091): RAC-gamma serine/threonine-protein kinase isoform X1 [K04456; EC 2.7.11.1]
* ATP1B1 (125925120): sodium/potassium-transporting ATPase subunit beta-1 [K01540]
* 125925310: patched 1 [K06225]
* CACNA1S (125925380): voltage-dependent calcium channel L type alpha-1S [K04857]
* ADORA1 (125925425): adenosine receptor A1 [K04265]
* ATP2B4 (125925433): plasma membrane calcium-transporting ATPase 4 isoform X1 [K05850; EC 7.2.2.10]
* ATP1A4 (125925609): sodium/potassium-transporting ATPase subunit alpha-4 isoform X1 [K01539; EC 7.2.2.13]
* ATP1A2 (125925610): sodium/potassium-transporting ATPase subunit alpha-2 [K01539; EC 7.2.2.13]
* CREB3L4 (125925743): cyclic AMP-responsive element-binding protein 3-like protein 4 [K09048]
* NPR1 (125925762): atrial natriuretic peptide receptor 1 isoform X1 [K12323; EC 4.6.1.2]
* KCNK2 (125925790): potassium channel subfamily K member 2 [K04913]
* ADCY10 (125925887): adenylate cyclase type 10 isoform X1 [K11265; EC 4.6.1.1]
* GRIN3A (125925967): glutamate receptor ionotropic, NMDA 3A [K05213]
* ADCY9 (125926198): adenylate cyclase type 9 [K08049; EC 4.6.1.1]
* ACOX1 (125926346): peroxisomal acyl-coenzyme A oxidase 1 isoform X1 [K00232; EC 1.3.3.6]
* GRIN2C (125926396): glutamate receptor ionotropic, NMDA 2C [K05211]
* GIP (125926451): gastric inhibitory polypeptide [K05258]
* PPP1R1B (125926479): protein phosphatase 1 regulatory subunit 1B isoform X1 [K15494]
* SOX9 (125926716): transcription factor SOX-9 [K18435]
* ATP2A3 (125926925): sarcoplasmic/endoplasmic reticulum calcium ATPase 3 isoform X1 [K05853; EC 7.2.2.10]
* ATP1B2 (125927026): sodium/potassium-transporting ATPase subunit beta-2 [K01540]
* PLD2 (125927093): phospholipase D2 [K01115; EC 3.1.4.4]
* CREBBP (125927249): CREB-binding protein isoform X1 [K04498; EC 2.3.1.48]
* CRHR1 (125927349): corticotropin releasing hormone receptor 1 [K04578]
* SSTR2 (125927385): somatostatin receptor 2 [K04218]
* RAC3 (125927618): Ras-related C3 botulinum toxin substrate 3 [K07861]
* ATP2A1 (125928010): sarcoplasmic/endoplasmic reticulum calcium ATPase 1 [K05853; EC 7.2.2.10]
* MAPK3 (125928028): mitogen-activated protein kinase 3 isoform X1 [K04371; EC 2.7.11.24]
* RAC1 (125928294): ras-related C3 botulinum toxin substrate 1 isoform X1 [K04392]
* SSTR5 (125928423): somatostatin receptor 5 [K04221]
* CREB3L3 (125928859): cyclic AMP-responsive element-binding protein 3-like protein 3 isoform X1 [K09048]
* VAV1 (125928936): guanine nucleotide exchange factor VAV [K05730]
* PRKACA (125929088): cAMP-dependent protein kinase catalytic subunit alpha isoform X1 [K04345; EC 2.7.11.11]
* PIK3R2 (125929237): phosphatidylinositol 3-kinase regulatory subunit beta isoform X1 [K02649]
* PDE4C (125929242): cAMP-specific 3',5'-cyclic phosphodiesterase 4C isoform X1 [K13293; EC 3.1.4.53]
* RHOA (125929348): transforming protein RhoA [K04513]
* GNAI2 (125929389): guanine nucleotide-binding protein G(i) subunit alpha-2 [K04630]
* OXTR (125929596): oxytocin receptor [K04229]
* GHRL (125929632): appetite-regulating hormone isoform X1 [K05254]
* ATP2B2 (125929633): LOW QUALITY PROTEIN: plasma membrane calcium-transporting ATPase 2 [K05850; EC 7.2.2.10]
* CAMK2B (125929736): calcium/calmodulin-dependent protein kinase type II subunit beta isoform X1 [K04515; EC 2.7.11.17]
* GLI3 (125929803): transcriptional activator GLI3 isoform X1 [K06230]
* GNAI1 (125929845): guanine nucleotide-binding protein G(i) subunit alpha-1 [K04630]
* CRHR2 (125930029): corticotropin releasing hormone receptor 2 [K04579]
* ADCYAP1R1 (125930032): pituitary adenylate cyclase-activating polypeptide type I receptor [K04587]
* CFTR (125930080): cystic fibrosis transmembrane conductance regulator [K05031; EC 5.6.1.6]
* CHRM2 (125930180): muscarinic acetylcholine receptor M2 [K04130]
* CREB3L2 (125930188): cyclic AMP-responsive element-binding protein 3-like protein 2 [K09048]
* VIPR2 (125930353): vasoactive intestinal peptide receptor 2 [K04590]
* ADCY1 (125930396): adenylate cyclase type 1 [K08041; EC 4.6.1.1]
* BRAF (125930477): serine/threonine-protein kinase B-raf [K04365; EC 2.7.11.1]
* PDE4A (125930540): cAMP-specific 3',5'-cyclic phosphodiesterase 4A isoform X1 [K13293; EC 3.1.4.53]
* PPP1CA (125930634): LOW QUALITY PROTEIN: serine/threonine-protein phosphatase PP1-alpha catalytic subunit [K06269; EC 3.1.3.16]
* RAF1 (125930728): RAF proto-oncogene serine/threonine-protein kinase isoform X1 [K04366; EC 2.7.11.1]
* NPY (125930842): pro-neuropeptide Y [K05232]
* CREB5 (125930855): cyclic AMP-responsive element-binding protein 5 isoform X1 [K09047]
* HCN2 (125931053): hyperpolarization activated cyclic nucleotide-gated potassium channel 2 [K04955]
* GRIN3B (125931056): glutamate receptor ionotropic, NMDA 3B [K05214]
* AMH (125931062): muellerian-inhibiting factor [K04665]
* GPHA2 (125931273): glycoprotein hormone alpha-2 [K25483]
* 125931555: calmodulin-alpha-like [K02183]
* CACNA1F (125931680): voltage-dependent calcium channel L type alpha-1F [K04853]
* BAD (125931741): Bcl-2-antagonist of cell death [K02158]
* 125931944: glutamate receptor 3 [K05199]
* CHRM1 (125931960): muscarinic acetylcholine receptor M1 [K04129]
* GPR119 (125931976): glucose-dependent insulinotropic receptor [K08424]
* CNGA2 (125932049): cyclic nucleotide gated channel alpha 2 [K04949]
* ATP2B3 (125932069): plasma membrane calcium-transporting ATPase 3 isoform X1 [K05850; EC 7.2.2.10]
* ATP1B4 (125932273): protein ATP1B4 [K01540]
* ADRB1 (125933165): adrenergic receptor beta-1 [K04141]
* RYR2 (125933228): ryanodine receptor 2 [K04962]
* CAMK2G (125933297): calcium/calmodulin-dependent protein kinase type II subunit gamma isoform X1 [K04515; EC 2.7.11.17]
* MAPK8 (125933328): mitogen-activated protein kinase 8 isoform X1 [K04440; EC 2.7.11.24]
* PLCE1 (125933392): 1-phosphatidylinositol 4,5-bisphosphate phosphodiesterase epsilon-1 isoform X1 [K05860; EC 3.1.4.11]
* ABCC4 (125933910): ATP-binding cassette, subfamily C (CFTR/MRP), member 4 [K05673]
* CREB3L1 (125934155): cyclic AMP-responsive element-binding protein 3-like protein 1 [K09048]
* CAMK4 (125934364): calcium/calmodulin-dependent protein kinase type IV [K05869; EC 2.7.11.17]
* DRD1 (125934396): dopamine receptor D1 [K04144]
* GRIA1 (125934518): glutamate receptor 1 [K05197]
* CAMK2A (125934558): calcium/calmodulin-dependent protein kinase type II subunit alpha isoform X1 [K04515; EC 2.7.11.17]
* ADRB2 (125934571): adrenergic receptor beta-2 [K04142]
* HTR4 (125934581): 5-hydroxytryptamine receptor 4 [K04160]
* ADCY2 (125934726): adenylate cyclase type 2 isoform X1 [K08042; EC 4.6.1.1]
* ARAP3 (125934878): arf-GAP with Rho-GAP domain, ANK repeat and PH domain-containing protein 3 isoform X1 [K12490]
* PDE4D (125934918): cAMP-specific 3',5'-cyclic phosphodiesterase 4D isoform X1 [K13293; EC 3.1.4.53]
* 125935239: follitropin subunit beta [K05250]
* BDNF (125935341): brain-derived neurotrophic factor [K04355]
* MAPK9 (125935352): mitogen-activated protein kinase 9 isoform X1 [K04440; EC 2.7.11.24]
* HTR1A (125935675): 5-hydroxytryptamine receptor 1 [K04153]
* PIK3R1 (125935698): phosphatidylinositol 3-kinase regulatory subunit alpha isoform X1 [K02649]
* RRAS2 (125935704): ras-related protein R-Ras2 [K07830]
* F2R (125935758): coagulation factor II (thrombin) receptor [K03914]
* OXT (125936149): oxytocin-neurophysin 1 [K05243]
* CALM2 (125936234): calmodulin-2 isoform X1 [K02183]
* EDN3 (125936442): endothelin-3 isoform X1 [K05227]
* GNAS (125936451): guanine nucleotide-binding protein G(s) subunit alpha isoforms XLas isoform X1 [K04632]
* MYL9 (125936652): myosin regulatory light polypeptide 9 [K12755]
* CNGA3 (125936938): cyclic nucleotide gated channel alpha 3 [K04950]
* LHCGR (125936988): lutropin-choriogonadotropic hormone receptor [K04248]
* FSHR (125936989): follicle stimulating hormone receptor [K04247]
* PPP1CB (125937304): serine/threonine-protein phosphatase PP1-beta catalytic subunit [K06269; EC 3.1.3.16]
* POMC (125937373): pro-opiomelanocortin [K05228]
* ADCY3 (125937626): adenylate cyclase type 3 isoform X1 [K08043; EC 4.6.1.1]
* ROCK2 (125937677): rho-associated protein kinase 2 [K17388; EC 2.7.11.39]
* PAK1 (125937841): serine/threonine-protein kinase PAK 1 [K04409; EC 2.7.11.1]
* GLP1R (125937859): glucagon-like peptide 1 receptor [K04581]
* VIP (125938054): VIP peptides [K05264]
* 125938268: LOW QUALITY PROTEIN: adenylate cyclase type 10-like [K11265; EC 4.6.1.1]
* HTR1B (125938641): 5-hydroxytryptamine receptor 1 [K04153]
* HTR1E (125938679): 5-hydroxytryptamine receptor 1 [K04153]
* CGA (125938682): glycoprotein hormones alpha chain [K08522]
* POPDC1 (125938743): blood vessel epicardial substance [K21108]
* POPDC3 (125938747): popeye domain-containing protein 3 [K26207]
* PLN (125938856): phospholamban [K05852]
* PDE10A (125939043): cAMP and cAMP-inhibited cGMP 3',5'-cyclic phosphodiesterase 10A isoform X1 [K18438; EC 3.1.4.17, 3.1.4.35]
* AFDN (125939064): afadin [K05702]
* EDN1 (125939557): endothelin-1 isoform X1 [K16366]

[Compounds on the reference map, across all species]
AMP; Succinate; Calcium cation; H+; Diacylglycerol; (S)-Lactate; Adenosine; Potassium cation; HCO3-; 4-Aminobutanoate; Phosphatidate; L-Noradrenaline; 3',5'-Cyclic AMP; Prostaglandin E2; Cl-; Serotonin; L-Adrenaline; (R)-3-Hydroxybutanoate; D-myo-Inositol 1,4,5-trisphosphate; Prostaglandin I2; Sodium cation; Acetylcholine; Dopamine; Oleoylethanolamide; 3-Hydroxyoctanoate

The pathway described above: cAMP signaling pathway - Panthera uncia (snow leopard)
KEGG pathway puc04024
Class: Environmental Information Processing > Signal transduction

cAMP is one of the most common and universal second messengers, and its formation is promoted by adenylyl cyclase (AC) activation after ligation of G protein-coupled receptors (GPCRs) by ligands including hormones, neurotransmitters, and other signaling molecules. cAMP regulates pivotal physiologic processes including metabolism, secretion, calcium homeostasis, muscle contraction, cell fate, and gene transcription. cAMP acts directly on three main targets: protein kinase A (PKA), the exchange protein activated by cAMP (Epac), and cyclic nucleotide-gated ion channels (CNGCs). PKA modulates, via phosphorylation, a number of cellular substrates, including transcription factors, ion channels, transporters, exchangers, intracellular Ca2+ -handling proteins, and the contractile machinery. Epac proteins function as guanine nucleotide exchange factors (GEFs) for both Rap1 and Rap2. Various effector proteins, including adaptor proteins implicated in modulation of the actin cytoskeleton, regulators of G proteins of the Rho family, and phospholipases, relay signaling downstream from Rap.

[Related pathways]
* Fatty acid degradation; Rap1 signaling pathway; Calcium signaling pathway; PI3K-Akt signaling pathway; Apoptosis; Cardiac muscle contraction; Hedgehog signaling pathway; Long-term potentiation; Olfactory transduction; Pancreatic secretion; Bile secretion
